# Protein biosynthesis > ribosome biogenesis > small ribosomal subunit (SSU) > SSU proteome > component RPS12

Organism: Setaria viridis
Source: MapMan bin assignment (PLAZA 5.0)

Genes assigned to this bin (3):
- LOC117843262 (small ribosomal subunit protein eS12)
- LOC117846821 (small ribosomal subunit protein eS12)
- LOC117858590 (small ribosomal subunit protein eS12)

Identifier: 17.1.3.1.13
Parent bin: Protein biosynthesis > ribosome biogenesis > small ribosomal subunit (SSU) > SSU proteome
